Organism: Mesorhizobium neociceri. Proteins placed by automatic annotation (unreviewed entries).

Sub-pathway: S-adenosyl-L-methionine from L-methionine
Step 1 of 1: methionine adenosyltransferase (EC 2.5.1.6). Genes: metK (H0241_19670, A0A838B9V7)
  L-methionine + ATP + H2O = S-adenosyl-L-methionine + phosphate + diphosphate [RHEA:21080]

Not placed at a step:
Other members. Genes: H0241_05105 (A0A838B0P0)

Pathway: S-adenosyl-L-methionine biosynthesis (amino-acid biosynthesis) in Mesorhizobium neociceri.
